A KEGG organism pathway
Organism: Bartonella kosoy (Prokaryotes > Bacteria > Alphaproteobacteria > Bartonella)
The steps and any description are KEGG's general ones. This genome's genes are matched to them by orthology.

Reactions
* L-Histidine => Urocanate. L-Histidine <=> Urocanate + Ammonia (R01168, EC 4.3.1.3). Catalysed by histidine ammonia-lyase: hutH (D1093_03835).
* L-Glutamate + L-Cysteine => gamma-L-Glutamyl-L-cysteine. ATP + L-Glutamate + L-Cysteine <=> ADP + Orthophosphate + gamma-L-Glutamyl-L-cysteine (R00894, EC 6.3.2.2). Catalysed by glutamate---cysteine ligase: D1093_04665.
* Imidazole-4-acetaldehyde => Imidazole-4-acetate. Imidazole-4-acetaldehyde + NAD+ + H2O <=> Imidazole-4-acetate + NADH + H+ (R04065, EC 1.2.1.3). Catalysed by aldehyde dehydrogenase (NAD+): D1093_04510.

This pathway is Histidine metabolism - Bartonella kosoy.
KEGG pathway bky00340
Class: Metabolism > Amino acid metabolism
